Starch and sucrose metabolism in Parvularcula oceani JLT2013
Subsystem of EMBL GEMs Parvularcula oceani JLT2013, a genome-scale metabolic model of Parvularcula oceani JLT2013. It holds 4 reactions and 4 genes.
The model file names no subsystems; reactions are grouped by the subsystem or pathway that their identifiers have in BiGG, VMH, KEGG or MetaCyc, so a group may be only a fragment of its pathway.

1. Beta-glucosidase, EC 3.2.1.74
   H2O + Cellobiose → 2 D-Glucose  (cytosol)
   Genes: WP_051881295.1 or WP_051881988.1

2. Alpha glucosidase, EC 3.2.1.20
   H2O + Maltose → 2 D-Glucose  (cytosol)
   Genes: WP_031551996.1

3. Maltose phosphorylase, EC 2.4.1.8
   Maltose + Phosphate → D-Glucose + Beta D Glucose 1 phosphate  (cytosol)

4. Alpha,alpha-trehalase, EC 3.2.1.28
   H2O + Trehalose → 2 D-Glucose  (extracellular space)
   Genes: WP_081871454.1

Genes: WP_051881295.1, WP_051881988.1, WP_031551996.1, WP_081871454.1